Malonyl-CoA biosynthesis in Wallemia mellicola CBS 633.66

Class: Lipid metabolism. Proteins placed by automatic annotation (unreviewed entries).

Sub-pathway: malonyl-CoA from acetyl-CoA
Step 1 of 1: biotin carboxylase (EC 6.3.4.14); acetyl-CoA carboxylase (EC 6.4.1.2). Genes: WALSEDRAFT_30776 (I4YJ49)
  N(6)-biotinyl-L-lysyl-[protein] + hydrogencarbonate + ATP = N(6)-carboxybiotinyl-L-lysyl-[protein] + ADP + phosphate + H(+) [RHEA:13501]
  hydrogencarbonate + acetyl-CoA + ATP = malonyl-CoA + ADP + phosphate + H(+) [RHEA:11308]
